Peptidoglycan biosynthesis in Micromonospora inyonensis

Class: Cell wall biogenesis. Proteins placed by automatic annotation (unreviewed entries).

Member: D-alanine--D-alanine ligase (EC 6.3.2.4). Genes: ddl (GA0074694_1373, A0A1C6RFF1), ddl (GA0074694_2983, A0A1C6RSY0)
  2 D-alanine + ATP = D-alanyl-D-alanine + ADP + phosphate + H(+) [RHEA:11224]
Member: UDP-N-acetylmuramate dehydrogenase (EC 1.3.1.98). Genes: murB (GA0074694_0729, A0A1C6RB96)
  UDP-N-acetyl-alpha-D-muramate + NADP(+) = UDP-N-acetyl-3-O-(1-carboxyvinyl)-alpha-D-glucosamine + NADPH + H(+) [RHEA:12248]
Member: UDP-N-acetylglucosamine 1-carboxyvinyltransferase (EC 2.5.1.7). Genes: murA (GA0074694_0134, A0A1C6R7N6), murA (GA0074694_3585, A0A1C6S158)
  phosphoenolpyruvate + UDP-N-acetyl-alpha-D-glucosamine = UDP-N-acetyl-3-O-(1-carboxyvinyl)-alpha-D-glucosamine + phosphate [RHEA:18681]
Member: UDP-N-acetylmuramate--L-alanine ligase (EC 6.3.2.8). Genes: murC (GA0074694_3700, A0A1C6S2M2), GA0074694_3788 (A0A1C6S3H0)
  UDP-N-acetyl-alpha-D-muramate + L-alanine + ATP = UDP-N-acetyl-alpha-D-muramoyl-L-alanine + ADP + phosphate + H(+) [RHEA:23372]
Member: UDP-N-acetylmuramoyl-L-alanyl-D-glutamate--2,6-diaminopimelate ligase (EC 6.3.2.13). Genes: murE (GA0074694_3694, A0A1C6S2X2)
  UDP-N-acetyl-alpha-D-muramoyl-L-alanyl-D-glutamate + meso-2,6-diaminopimelate + ATP = UDP-N-acetyl-alpha-D-muramoyl-L-alanyl-gamma-D-glutamyl-meso-2,6-diaminopimelate + ADP + phosphate + H(+) [RHEA:23676]
Member: UDP-N-acetylmuramoyl-tripeptide--D-alanyl-D-alanine ligase (EC 6.3.2.10). Genes: murF (GA0074694_3695, A0A1C6S2A7), murF (GA0074694_3789, A0A1C6S3D8)
  D-alanyl-D-alanine + UDP-N-acetyl-alpha-D-muramoyl-L-alanyl-gamma-D-glutamyl-meso-2,6-diaminopimelate + ATP = UDP-N-acetyl-alpha-D-muramoyl-L-alanyl-gamma-D-glutamyl-meso-2,6-diaminopimeloyl-D-alanyl-D-alanine + ADP + phosphate + H(+) [RHEA:28374]
Member: phospho-N-acetylmuramoyl-pentapeptide-transferase (EC 2.7.8.13). Genes: mraY (GA0074694_3696, A0A1C6S2D7)
  UDP-N-acetyl-alpha-D-muramoyl-L-alanyl-gamma-D-glutamyl-meso-2,6-diaminopimeloyl-D-alanyl-D-alanine + di-trans,octa-cis-undecaprenyl phosphate = di-trans,octa-cis-undecaprenyl diphospho-N-acetyl-alpha-D-muramoyl-L-alanyl-D-glutamyl-meso-2,6-diaminopimeloyl-D-alanyl-D-alanine + UMP [RHEA:28386]
Member: undecaprenyldiphospho-muramoylpentapeptide beta-N-acetylglucosaminyltransferase (EC 2.4.1.227). Genes: murG (GA0074694_3698, A0A1C6S2H1)
  di-trans,octa-cis-undecaprenyl diphospho-N-acetyl-alpha-D-muramoyl-L-alanyl-D-glutamyl-meso-2,6-diaminopimeloyl-D-alanyl-D-alanine + UDP-N-acetyl-alpha-D-glucosamine = di-trans,octa-cis-undecaprenyl diphospho-[N-acetyl-alpha-D-glucosaminyl-(1->4)]-N-acetyl-alpha-D-muramoyl-L-alanyl-D-glutamyl-meso-2,6-diaminopimeloyl-D-alanyl-D-alanine + UDP + H(+) [RHEA:31227]
Member: lipid II isoglutaminyl synthase (glutamine-hydrolyzing) (EC 6.3.5.13); glutaminase (EC 3.5.1.2). Genes: gatD (GA0074694_3688, A0A1C6S273)
  beta-D-GlcNAc-(1->4)-Mur2Ac(oyl-L-Ala-gamma-D-Glu-L-Lys-D-Ala-D-Ala)-di-trans,octa-cis-undecaprenyl diphosphate + L-glutamine + ATP + H2O = beta-D-GlcNAc-(1->4)-Mur2Ac(oyl-L-Ala-D-isoglutaminyl-L-Lys-D-Ala-D-Ala)-di-trans,octa-cis-undecaprenyl diphosphate + L-glutamate + ADP + phosphate + H(+) [RHEA:57928]
  L-glutamine + H2O = L-glutamate + NH4(+) [RHEA:15889]
Member: lipid II isoglutaminyl synthase (glutamine-hydrolyzing) (EC 6.3.5.13). Genes: murT (GA0074694_3689, A0A1C6S286)
  beta-D-GlcNAc-(1->4)-Mur2Ac(oyl-L-Ala-gamma-D-Glu-L-Lys-D-Ala-D-Ala)-di-trans,octa-cis-undecaprenyl diphosphate + L-glutamine + ATP + H2O = beta-D-GlcNAc-(1->4)-Mur2Ac(oyl-L-Ala-D-isoglutaminyl-L-Lys-D-Ala-D-Ala)-di-trans,octa-cis-undecaprenyl diphosphate + L-glutamate + ADP + phosphate + H(+) [RHEA:57928]
  beta-D-GlcNAc-(1->4)-Mur2Ac(oyl-L-Ala-gamma-D-O-P-Glu-L-Lys-D-Ala-D-Ala)-di-trans,octa-cis-undecaprenyl diphosphate + NH4(+) = beta-D-GlcNAc-(1->4)-Mur2Ac(oyl-L-Ala-D-isoglutaminyl-L-Lys-D-Ala-D-Ala)-di-trans,octa-cis-undecaprenyl diphosphate + phosphate + H(+) [RHEA:57932]
  beta-D-GlcNAc-(1->4)-Mur2Ac(oyl-L-Ala-gamma-D-Glu-L-Lys-D-Ala-D-Ala)-di-trans,octa-cis-undecaprenyl diphosphate + ATP = beta-D-GlcNAc-(1->4)-Mur2Ac(oyl-L-Ala-gamma-D-O-P-Glu-L-Lys-D-Ala-D-Ala)-di-trans,octa-cis-undecaprenyl diphosphate + ADP [RHEA:59488]
Member: UDP-N-acetyl-alpha-D-muramoyl-L-alanyl-L-glutamate epimerase (EC 5.1.1.23). Genes: murL (GA0074694_3945, A0A1C6S535)
  UDP-N-acetyl-alpha-D-muramoyl-L-alanyl-L-glutamate + ATP + H2O = UDP-N-acetyl-alpha-D-muramoyl-L-alanyl-D-glutamate + AMP + diphosphate + H(+) [RHEA:58812]
Member: UDP-N-acetylmuramoyl-L-alanine--L-glutamate ligase (EC 6.3.2.53). Genes: murD2 (GA0074694_3946, A0A1C6S4V8)
  UDP-N-acetyl-alpha-D-muramoyl-L-alanine + L-glutamate + ATP = UDP-N-acetyl-alpha-D-muramoyl-L-alanyl-L-glutamate + ADP + phosphate + H(+) [RHEA:58816]
Other members. Genes: GA0074694_1898 (A0A1C6RIV8), GA0074694_2806 (A0A1C6RRC2), GA0074694_2807 (A0A1C6RRS7), GA0074694_4860 (A0A1C6SDV1)
